PNKD: predicted functional interactions
Reactome functional interaction network. Organism: Homo sapiens.

PNKD has a predicted functional interaction (classifier score) with HAGH (0.93).